# Vesicle trafficking > endocytic trafficking > Retromer-mediated protein recycling > BLOC-1 regulatory complex

Organism: Petunia axillaris
Source: MapMan bin assignment (PLAZA 5.0)

Vesicle trafficking > endocytic trafficking > Retromer-mediated protein recycling > BLOC-1 regulatory complex > component BLOS1 (2):
Peaxi162Scf00003g00416, Peaxi162Scf00003g00413

Vesicle trafficking > endocytic trafficking > Retromer-mediated protein recycling > BLOC-1 regulatory complex > component BLOS2 (1):
Peaxi162Scf00019g00316

Identifier: 22.4.2.4
Parent bin: Vesicle trafficking > endocytic trafficking > Retromer-mediated protein recycling
Child terms with annotated genes: Vesicle trafficking > endocytic trafficking > Retromer-mediated protein recycling > BLOC-1 regulatory complex > component BLOS1 (2); Vesicle trafficking > endocytic trafficking > Retromer-mediated protein recycling > BLOC-1 regulatory complex > component BLOS2 (1)
